MapMan bin: RNA processing > messenger ribonucleoparticle (mRNP) export > TREX/THO mRNP trafficking complex > mRNA export adaptor activities > UAP56-associated factor (UIEF)
Species: Marchantia polymorpha
Database: MapMan bin assignment (PLAZA 5.0)
Identifier: 16.10.1.2.2
Parent bin: RNA processing > messenger ribonucleoparticle (mRNP) export > TREX/THO mRNP trafficking complex > mRNA export adaptor activities

Genes assigned to this bin (1):
- Mapoly0005s0173
